4-aminobutanoate degradation in Calonectris borealis

Class: Amino-acid degradation. Proteins placed by automatic annotation (unreviewed entries).

Member: succinate-semialdehyde dehydrogenase (NAD(+)) (EC 1.2.1.24); succinate-semialdehyde dehydrogenase [NAD(P)(+)] (EC 1.2.1.16). Genes: Aldh5a1 (CALBOR_R08596, A0A7L3X856)
  succinate semialdehyde + NAD(+) + H2O = succinate + NADH + 2 H(+) [RHEA:13217]
